Pathway: Alanine, aspartate and glutamate metabolism - Thermotoga petrophila RKU-10
KEGG pathway tnp00250
Organism: Thermotoga petrophila RKU-10 (Prokaryotes > Bacteria > Thermotogota > Thermotoga)
Derived from the reference map by orthology, which does not show that the pathway is active here.
Class: Metabolism > Amino acid metabolism

Reactions:
L-Glutamate <=> Ammonia + 2-Oxoglutarate. L-Glutamate + NAD+ + H2O <=> 2-Oxoglutarate + Ammonia + NADH + H+ (R00243, EC 1.4.1.3). Catalysed by glutamate dehydrogenase (NAD(P)+): Tnap_1745.
L-Glutamate <=> Ammonia + 2-Oxoglutarate. L-Glutamate + NADP+ + H2O <=> 2-Oxoglutarate + Ammonia + NADPH + H+ (R00248, EC 1.4.1.13, 1.4.1.3). Catalysed by glutamate dehydrogenase (NAD(P)+): Tnap_1745; glutamate synthase (NADPH) small chain: Tnap_1166.
L-Glutamine + 2-Oxoglutarate => L-Glutamate. 2 L-Glutamate + NADP+ <=> L-Glutamine + 2-Oxoglutarate + NADPH + H+ (R00114, EC 1.4.1.13). Catalysed by glutamate synthase (NADPH) small chain: Tnap_1166.
L-Glutamate => L-Glutamine. ATP + L-Glutamate + Ammonia <=> ADP + Orthophosphate + L-Glutamine (R00253, EC 6.3.1.2). Catalysed by glutamine synthetase: Tnap_1801.
L-Glutamine => Ammonia + L-Glutamate. L-Glutamine + H2O <=> L-Glutamate + Ammonia (R00256, EC 3.5.1.2, 6.3.5.5). Catalysed by carbamoyl-phosphate synthase large subunit: Tnap_0337; carbamoyl-phosphate synthase small subunit: Tnap_0338; phosphoribosylformylglycinamidine synthase subunit PurQ / glutaminase: Tnap_1549.
L-Glutamine => Carbamoyl phosphate. 2 ATP + L-Glutamine + HCO3- + H2O <=> 2 ADP + Orthophosphate + L-Glutamate + Carbamoyl phosphate (R00575, EC 6.3.5.5). Catalysed by carbamoyl-phosphate synthase large subunit: Tnap_0337; carbamoyl-phosphate synthase small subunit: Tnap_0338.
L-Glutamine => D-Glucosamine 6-phosphate. L-Glutamine + D-Fructose 6-phosphate <=> L-Glutamate + D-Glucosamine 6-phosphate (R00768, EC 2.6.1.16). Catalysed by glutamine---fructose-6-phosphate transaminase (isomerizing): Tnap_0116, Tnap_0778.
L-Glutamine => 5-Phosphoribosylamine. 5-Phosphoribosylamine + Diphosphate + L-Glutamate <=> L-Glutamine + 5-Phospho-alpha-D-ribose 1-diphosphate + H2O (R01072, EC 2.4.2.14). Catalysed by amidophosphoribosyltransferase: Tnap_1547.
L-Aspartate <=> Oxaloacetate. L-Aspartate + 2-Oxoglutarate <=> Oxaloacetate + L-Glutamate (R00355, EC 2.6.1.1). Catalysed by aspartate aminotransferase: Tnap_1108, Tnap_1539.
L-Aspartate => Fumarate. L-Aspartate <=> Fumarate + Ammonia (R00490, EC 4.3.1.1). Catalysed by aspartate ammonia-lyase: Tnap_0226.
L-Aspartate => N6-(1,2-Dicarboxyethyl)-AMP. GTP + IMP + L-Aspartate <=> GDP + Orthophosphate + N6-(1,2-Dicarboxyethyl)-AMP (R01135, EC 6.3.4.4). Catalysed by adenylosuccinate synthase: Tnap_1669.
N6-(1,2-Dicarboxyethyl)-AMP => Fumarate. N6-(1,2-Dicarboxyethyl)-AMP <=> Fumarate + AMP (R01083, EC 4.3.2.2). Catalysed by adenylosuccinate lyase: Tnap_1670.
L-Aspartate => N-Carbamoyl-L-aspartate. Carbamoyl phosphate + L-Aspartate <=> Orthophosphate + N-Carbamoyl-L-aspartate (R01397, EC 2.1.3.2). Catalysed by aspartate carbamoyltransferase: Tnap_1164.
L-Aspartate => N-(L-Arginino)succinate. ATP + L-Citrulline + L-Aspartate <=> AMP + Diphosphate + N-(L-Arginino)succinate (R01954, EC 6.3.4.5). Catalysed by argininosuccinate synthase: Tnap_1035.
N-(L-Arginino)succinate => Fumarate. N-(L-Arginino)succinate <=> Fumarate + L-Arginine (R01086, EC 4.3.2.1). Catalysed by argininosuccinate lyase: Tnap_1034.

Compounds on the reference map, across all species:
Ammonia; Pyruvate; L-Glutamate; 2-Oxoglutarate; Oxaloacetate; L-Alanine; Succinate; L-Aspartate; L-Glutamine; Fumarate; L-Asparagine; Citrate; Carbamoyl phosphate; Succinate semialdehyde; 4-Aminobutanoate; D-Glucosamine 6-phosphate; D-Aspartate; N-Carbamoyl-L-aspartate; 2-Oxoglutaramate; N-Acetyl-L-aspartate; 2-Oxosuccinamate; 5-Phosphoribosylamine; N-(L-Arginino)succinate; N6-(1,2-Dicarboxyethyl)-AMP; (S)-1-Pyrroline-5-carboxylate; N-Acetylaspartylglutamate; beta-Citryl-L-glutamate; N-Acetylaspartylglutamylglutamate

Related pathways:
Glycolysis / Gluconeogenesis; Citrate cycle (TCA cycle); Arginine biosynthesis; Purine metabolism; Pyrimidine metabolism; Glycine, serine and threonine metabolism; Monobactam biosynthesis; Lysine biosynthesis; Arginine and proline metabolism; Histidine metabolism; beta-Alanine metabolism; Cyanoamino acid metabolism; D-Amino acid metabolism; Glutathione metabolism; Amino sugar and nucleotide sugar metabolism; Pyruvate metabolism; Glyoxylate and dicarboxylate metabolism; Butanoate metabolism; C5-Branched dibasic acid metabolism; Nicotinate and nicotinamide metabolism; Pantothenate and CoA biosynthesis; Porphyrin metabolism; Nitrogen metabolism
